Protein processing in endoplasmic reticulum - Fidelibacter multiformis
KEGG pathway fml04141
Organism: Fidelibacter multiformis (Prokaryotes > Bacteria > Fidelibacterota > Fidelibacter)
Projected from a reference pathway through KEGG orthologs, so not all of it need apply to this organism.
Only part of this genome's gene assignments is listed here.
Class: Genetic Information Processing > Folding, sorting and degradation

Genes
  htpG (FMIA91_13160): molecular chaperone HtpG [K04079]
